Oribacterium_sp._NK2B42_[OrispNK2B42_FD]-draft (thh32/MiMiC2): seleno-amino acid detoxification and volatilization III
Organism: Oribacterium sp. NK2B42
4 reactions and 2 genes.

1. L-methionine methanethiol-lyase (deaminating;2-oxobutanoate-forming), EC 4.4.1.11
   H2O + L-Methionine => NH3 + MTTL + 2-Oxobutyrate  (cytosol)
   Genes: scaffold00001_197109_198371 or scaffold00033_35586_34327
   KEGG R00654; MetaNetX MNXR101474

2. Selenomethionine methanethiol-lyase (deaminating), EC 4.4.1.1, 4.2.1.15
   H2O + Selenomethionine <=> NH3 + 2-Oxobutyrate + Methaneselenol  (cytosol)
   Genes: scaffold00001_197109_198371 or scaffold00033_35586_34327
   KEGG R04770; MetaNetX MNXR109104

3. L-methionine methanethiol-lyase, EC 4.4.1.11
   L-Methionine <=> MTTL + 2-Aminobut-2-enoate  (cytosol)
   Genes: scaffold00001_197109_198371 or scaffold00033_35586_34327
   KEGG R08635; MetaNetX MNXR112155

4. 2-Aminobut-2-enoate aminohydrolase (spontaneous), EC 4.4.1.1, 4.2.1.15
   H2O + 2-Aminobut-2-enoate => NH3 + 2-Oxobutyrate  (cytosol)
   Genes: scaffold00001_197109_198371 or scaffold00033_35586_34327
   KEGG R08637; MetaNetX MNXR112157